Virion - Human immunodeficiency virus - Poecilia mexicana (shortfin molly)
KEGG pathway pmei03260
Organism: Poecilia mexicana (shortfin molly) (Eukaryotes > Animals > Fishes > other Teleostei)
The steps and any description are KEGG's general ones. This genome's genes are matched to them by orthology.
Class: Genetic Information Processing > Information processing in viruses

[Genes]
- 106903375: CD209 antigen-like protein A [K06563]
- cd4-1 (106917838): uncharacterized protein LOC106917838 [K06454]
- 106919134: CD209 antigen-like protein C [K06563]
- 106922972: C-type lectin domain family 4 member M-like [K06563]
- 106926234: C-C chemokine receptor type 5-like isoform X1 [K04180]
- cxcr4b (106930916): C-X-C chemokine receptor type 4 [K04189]
- 106932351: C-X-C chemokine receptor type 4-like [K04189]

[Compounds on the reference map, across all species]
Heparan sulfate

[Related pathways]
- Viral life cycle - HIV-1
